A KEGG organism pathway
Organism: Pontibacter actiniarum (Prokaryotes > Bacteria > Bacteroidota > Pontibacter)
Genes are placed on KEGG's reference pathway by orthology. The organism may not use every step.
Only part of this genome's gene assignments is listed here.

Genes:
  CA264_04775: beta-N-acetylhexosaminidase [K12373; EC 3.2.1.52]
  CA264_13570: beta-N-acetylhexosaminidase [K12373; EC 3.2.1.52]
  CA264_17235: gliding motility lipoprotein GldJ [K13444; EC 1.8.3.7]

The pathway described above: Lysosome - Pontibacter actiniarum
KEGG pathway pact04142
Class: Cellular Processes > Transport and catabolism

Lysosomes are membrane-delimited organelles in animal cells serving as the cell's main digestive compartment to which all sorts of macromolecules are delivered for degradation. They contain more than 40 hydrolases in an acidic environment (pH of about 5). After synthesis in the ER, lysosomal enzymes are decorated with mannose-6-phosphate residues, which are recognized by mannose-6-phosphate receptors in the trans-Golgi network. They are packaged into clathrin-coated vesicles and are transported to late endosomes. Substances for digestion are acquired by the lysosomes via a series of processes including endocytosis, phagocytosis, and autophagy.
